MapMan bin: Chromatin organisation > post-translational histone modification > histone acetylation > NuA4 histone acetyltransferase complex > assembly platform > platform component EAF1
Species: Marchantia polymorpha
Database: MapMan bin assignment (MapMan store resource 538)
Identifier: 12.3.2.1.2.1
Parent bin: Chromatin organisation > post-translational histone modification > histone acetylation > NuA4 histone acetyltransferase complex > assembly platform

Genes assigned to this bin (1):
- mapoly0075s0051
